Cagra.0926s0007 targets (part 1 of 3)
Capsella grandiflora, PlantRegMap

Method: promoter scan with the factor's binding motif, no further support

Genes with the motif in their promoter (4634):
Cagra.0001s0003, Cagra.0001s0006, Cagra.0001s0009, Cagra.0001s0012, Cagra.0001s0016, Cagra.0001s0017, Cagra.0001s0018, Cagra.0001s0019, Cagra.0001s0021, Cagra.0001s0024, Cagra.0001s0026, Cagra.0001s0027, Cagra.0001s0028, Cagra.0003s0008, Cagra.0003s0016, Cagra.0003s0024, Cagra.0003s0031, Cagra.0003s0033, Cagra.0003s0039, Cagra.0004s0014, Cagra.0004s0020, Cagra.0004s0023, Cagra.0004s0027, Cagra.0005s0003, Cagra.0007s0003,
Cagra.0007s0011, Cagra.0007s0015, Cagra.0007s0020, Cagra.0007s0023, Cagra.0007s0027, Cagra.0007s0030, Cagra.0007s0031, Cagra.0007s0032, Cagra.0007s0033, Cagra.0007s0036, Cagra.0007s0040, Cagra.0007s0045, Cagra.0007s0049, Cagra.0007s0052, Cagra.0007s0060, Cagra.0007s0068, Cagra.0007s0075, Cagra.0007s0084, Cagra.0007s0093, Cagra.0007s0097, Cagra.0013s0003, Cagra.0013s0004, Cagra.0016s0002, Cagra.0026s0013, Cagra.0026s0020,
Cagra.0026s0021, Cagra.0026s0022, Cagra.0026s0029, Cagra.0026s0034, Cagra.0026s0039, Cagra.0026s0040, Cagra.0026s0044, Cagra.0026s0051, Cagra.0026s0054, Cagra.0026s0055, Cagra.0026s0058, Cagra.0026s0060, Cagra.0026s0065, Cagra.0026s0066, Cagra.0026s0073, Cagra.0027s0004, Cagra.0027s0011, Cagra.0043s0002, Cagra.0043s0005, Cagra.0043s0006, Cagra.0043s0013, Cagra.0043s0014, Cagra.0043s0019, Cagra.0049s0001, Cagra.0050s0002,
Cagra.0050s0004, Cagra.0050s0007, Cagra.0050s0013, Cagra.0050s0016, Cagra.0050s0017, Cagra.0050s0020, Cagra.0050s0022, Cagra.0050s0023, Cagra.0050s0024, Cagra.0050s0029, Cagra.0050s0032, Cagra.0050s0033, Cagra.0050s0036, Cagra.0050s0037, Cagra.0050s0039, Cagra.0050s0045, Cagra.0050s0046, Cagra.0050s0049, Cagra.0050s0053, Cagra.0050s0057, Cagra.0050s0058, Cagra.0050s0060, Cagra.0050s0061, Cagra.0050s0063, Cagra.0050s0068,
Cagra.0050s0072, Cagra.0050s0073, Cagra.0050s0075, Cagra.0050s0079, Cagra.0050s0084, Cagra.0050s0099, Cagra.0050s0101, Cagra.0050s0105, Cagra.0050s0120, Cagra.0050s0134, Cagra.0050s0136, Cagra.0053s0003, Cagra.0053s0021, Cagra.0056s0001, Cagra.0056s0010, Cagra.0056s0012, Cagra.0056s0021, Cagra.0056s0026, Cagra.0056s0028, Cagra.0062s0001, Cagra.0062s0003, Cagra.0062s0004, Cagra.0062s0020, Cagra.0062s0027, Cagra.0062s0035,
Cagra.0062s0038, Cagra.0062s0039, Cagra.0068s0003, Cagra.0068s0009, Cagra.0068s0010, Cagra.0068s0011, Cagra.0068s0014, Cagra.0068s0015, Cagra.0069s0003, Cagra.0077s0006, Cagra.0077s0009, Cagra.0077s0013, Cagra.0077s0014, Cagra.0080s0006, Cagra.0081s0002, Cagra.0083s0009, Cagra.0083s0011, Cagra.0084s0001, Cagra.0084s0006, Cagra.0084s0010, Cagra.0084s0019, Cagra.0084s0027, Cagra.0084s0042, Cagra.0084s0044, Cagra.0084s0052,
Cagra.0084s0056, Cagra.0084s0059, Cagra.0084s0062, Cagra.0084s0064, Cagra.0084s0065, Cagra.0084s0072, Cagra.0084s0073, Cagra.0084s0074, Cagra.0084s0085, Cagra.0084s0093, Cagra.0086s0007, Cagra.0086s0015, Cagra.0086s0025, Cagra.0086s0037, Cagra.0086s0038, Cagra.0086s0058, Cagra.0086s0064, Cagra.0090s0004, Cagra.0090s0006, Cagra.0090s0011, Cagra.0090s0014, Cagra.0090s0018, Cagra.0090s0024, Cagra.0090s0025, Cagra.0094s0003,
Cagra.0094s0004, Cagra.0094s0015, Cagra.0094s0031, Cagra.0094s0032, Cagra.0096s0001, Cagra.0096s0002, Cagra.0096s0006, Cagra.0096s0007, Cagra.0096s0011, Cagra.0096s0015, Cagra.0096s0026, Cagra.0096s0032, Cagra.0096s0033, Cagra.0096s0037, Cagra.0096s0041, Cagra.0096s0045, Cagra.0096s0046, Cagra.0096s0049, Cagra.0096s0054, Cagra.0096s0058, Cagra.0096s0062, Cagra.0096s0065, Cagra.0096s0071, Cagra.0096s0075, Cagra.0096s0076,
Cagra.0096s0081, Cagra.0096s0082, Cagra.0096s0085, Cagra.0096s0086, Cagra.0096s0087, Cagra.0104s0006, Cagra.0104s0019, Cagra.0104s0022, Cagra.0104s0027, Cagra.0110s0006, Cagra.0114s0004, Cagra.0114s0009, Cagra.0114s0011, Cagra.0114s0013, Cagra.0114s0014, Cagra.0114s0015, Cagra.0114s0016, Cagra.0114s0022, Cagra.0114s0023, Cagra.0114s0028, Cagra.0114s0030, Cagra.0114s0038, Cagra.0114s0040, Cagra.0114s0041, Cagra.0114s0042,
Cagra.0114s0045, Cagra.0114s0049, Cagra.0114s0060, Cagra.0114s0068, Cagra.0114s0069, Cagra.0114s0071, Cagra.0114s0077, Cagra.0117s0002, Cagra.0117s0005, Cagra.0117s0007, Cagra.0117s0008, Cagra.0117s0011, Cagra.0117s0014, Cagra.0117s0018, Cagra.0133s0004, Cagra.0133s0011, Cagra.0133s0012, Cagra.0133s0014, Cagra.0133s0015, Cagra.0133s0017, Cagra.0133s0027, Cagra.0133s0028, Cagra.0133s0032, Cagra.0133s0033, Cagra.0133s0036,
Cagra.0133s0044, Cagra.0133s0045, Cagra.0133s0048, Cagra.0133s0051, Cagra.0133s0054, Cagra.0133s0057, Cagra.0133s0061, Cagra.0133s0062, Cagra.0133s0071, Cagra.0133s0072, Cagra.0133s0076, Cagra.0133s0081, Cagra.0133s0085, Cagra.0133s0087, Cagra.0133s0088, Cagra.0133s0095, Cagra.0133s0112, Cagra.0133s0113, Cagra.0133s0118, Cagra.0133s0119, Cagra.0133s0120, Cagra.0133s0123, Cagra.0133s0125, Cagra.0133s0127, Cagra.0134s0008,
Cagra.0134s0009, Cagra.0134s0014, Cagra.0134s0015, Cagra.0134s0017, Cagra.0139s0005, Cagra.0147s0008, Cagra.0147s0011, Cagra.0147s0013, Cagra.0147s0024, Cagra.0147s0027, Cagra.0147s0029, Cagra.0147s0032, Cagra.0147s0037, Cagra.0147s0044, Cagra.0147s0046, Cagra.0147s0050, Cagra.0147s0055, Cagra.0147s0066, Cagra.0147s0071, Cagra.0149s0003, Cagra.0149s0004, Cagra.0149s0008, Cagra.0149s0010, Cagra.0154s0004, Cagra.0154s0008,
Cagra.0154s0014, Cagra.0154s0016, Cagra.0154s0018, Cagra.0154s0030, Cagra.0154s0033, Cagra.0154s0034, Cagra.0154s0036, Cagra.0157s0004, Cagra.0159s0001, Cagra.0159s0003, Cagra.0159s0004, Cagra.0160s0003, Cagra.0160s0005, Cagra.0160s0006, Cagra.0160s0008, Cagra.0167s0004, Cagra.0173s0010, Cagra.0173s0014, Cagra.0179s0011, Cagra.0179s0013, Cagra.0179s0016, Cagra.0179s0020, Cagra.0179s0021, Cagra.0179s0024, Cagra.0179s0041,
Cagra.0187s0001, Cagra.0196s0004, Cagra.0202s0005, Cagra.0202s0019, Cagra.0202s0020, Cagra.0202s0021, Cagra.0202s0023, Cagra.0202s0027, Cagra.0202s0033, Cagra.0202s0050, Cagra.0202s0054, Cagra.0202s0056, Cagra.0202s0057, Cagra.0202s0061, Cagra.0202s0062, Cagra.0202s0063, Cagra.0205s0007, Cagra.0210s0006, Cagra.0216s0009, Cagra.0216s0012, Cagra.0216s0014, Cagra.0216s0015, Cagra.0216s0017, Cagra.0216s0024, Cagra.0216s0025,
Cagra.0216s0029, Cagra.0216s0031, Cagra.0216s0034, Cagra.0216s0035, Cagra.0216s0039, Cagra.0216s0043, Cagra.0216s0044, Cagra.0218s0002, Cagra.0218s0004, Cagra.0218s0005, Cagra.0228s0007, Cagra.0228s0012, Cagra.0228s0024, Cagra.0228s0025, Cagra.0228s0028, Cagra.0228s0029, Cagra.0228s0040, Cagra.0228s0043, Cagra.0228s0045, Cagra.0228s0047, Cagra.0228s0067, Cagra.0233s0002, Cagra.0239s0005, Cagra.0239s0009, Cagra.0239s0027,
Cagra.0239s0028, Cagra.0239s0047, Cagra.0239s0049, Cagra.0239s0050, Cagra.0239s0054, Cagra.0239s0059, Cagra.0239s0063, Cagra.0239s0068, Cagra.0239s0070, Cagra.0239s0071, Cagra.0239s0076, Cagra.0244s0001, Cagra.0244s0007, Cagra.0248s0002, Cagra.0248s0005, Cagra.0248s0009, Cagra.0248s0010, Cagra.0248s0013, Cagra.0248s0023, Cagra.0248s0024, Cagra.0248s0025, Cagra.0248s0027, Cagra.0248s0028, Cagra.0248s0030, Cagra.0248s0031,
Cagra.0248s0032, Cagra.0248s0033, Cagra.0248s0034, Cagra.0248s0037, Cagra.0248s0038, Cagra.0248s0043, Cagra.0248s0051, Cagra.0248s0052, Cagra.0248s0056, Cagra.0248s0058, Cagra.0248s0072, Cagra.0248s0073, Cagra.0248s0077, Cagra.0248s0080, Cagra.0248s0081, Cagra.0248s0085, Cagra.0248s0087, Cagra.0248s0088, Cagra.0248s0089, Cagra.0248s0104, Cagra.0248s0112, Cagra.0248s0115, Cagra.0248s0117, Cagra.0248s0123, Cagra.0248s0124,
Cagra.0248s0135, Cagra.0248s0137, Cagra.0255s0005, Cagra.0255s0006, Cagra.0255s0007, Cagra.0255s0012, Cagra.0255s0013, Cagra.0255s0017, Cagra.0255s0019, Cagra.0255s0020, Cagra.0255s0021, Cagra.0255s0022, Cagra.0255s0041, Cagra.0255s0042, Cagra.0259s0012, Cagra.0263s0005, Cagra.0263s0015, Cagra.0263s0020, Cagra.0263s0025, Cagra.0265s0001, Cagra.0268s0009, Cagra.0268s0011, Cagra.0268s0013, Cagra.0268s0021, Cagra.0268s0022,
Cagra.0268s0024, Cagra.0277s0001, Cagra.0277s0018, Cagra.0277s0019, Cagra.0277s0022, Cagra.0277s0029, Cagra.0288s0001, Cagra.0301s0005, Cagra.0301s0010, Cagra.0301s0011, Cagra.0301s0017, Cagra.0301s0020, Cagra.0301s0022, Cagra.0301s0023, Cagra.0301s0025, Cagra.0301s0031, Cagra.0301s0032, Cagra.0301s0033, Cagra.0301s0036, Cagra.0301s0042, Cagra.0301s0053, Cagra.0301s0054, Cagra.0301s0055, Cagra.0301s0059, Cagra.0301s0060,
Cagra.0301s0069, Cagra.0301s0070, Cagra.0301s0071, Cagra.0301s0080, Cagra.0301s0082, Cagra.0301s0086, Cagra.0301s0087, Cagra.0301s0088, Cagra.0301s0089, Cagra.0301s0095, Cagra.0301s0103, Cagra.0301s0116, Cagra.0316s0003, Cagra.0316s0027, Cagra.0316s0029, Cagra.0316s0033, Cagra.0316s0035, Cagra.0316s0036, Cagra.0316s0038, Cagra.0316s0041, Cagra.0316s0047, Cagra.0316s0066, Cagra.0316s0075, Cagra.0316s0076, Cagra.0316s0078,
Cagra.0316s0082, Cagra.0316s0083, Cagra.0327s0002, Cagra.0327s0004, Cagra.0334s0004, Cagra.0334s0005, Cagra.0334s0006, Cagra.0334s0009, Cagra.0334s0015, Cagra.0334s0022, Cagra.0334s0024, Cagra.0334s0033, Cagra.0338s0001, Cagra.0338s0003, Cagra.0338s0007, Cagra.0338s0008, Cagra.0338s0013, Cagra.0338s0014, Cagra.0338s0024, Cagra.0342s0005, Cagra.0342s0010, Cagra.0342s0011, Cagra.0342s0012, Cagra.0342s0016, Cagra.0342s0021,
Cagra.0342s0024, Cagra.0342s0029, Cagra.0342s0032, Cagra.0342s0034, Cagra.0342s0036, Cagra.0342s0043, Cagra.0342s0050, Cagra.0342s0053, Cagra.0342s0054, Cagra.0342s0058, Cagra.0345s0001, Cagra.0345s0006, Cagra.0352s0001, Cagra.0352s0008, Cagra.0352s0016, Cagra.0352s0018, Cagra.0352s0020, Cagra.0352s0022, Cagra.0352s0023, Cagra.0352s0026, Cagra.0352s0028, Cagra.0352s0029, Cagra.0352s0037, Cagra.0355s0003, Cagra.0363s0006,
Cagra.0380s0010, Cagra.0380s0015, Cagra.0380s0018, Cagra.0380s0026, Cagra.0380s0029, Cagra.0380s0033, Cagra.0380s0034, Cagra.0380s0047, Cagra.0380s0050, Cagra.0380s0051, Cagra.0380s0055, Cagra.0380s0056, Cagra.0380s0057, Cagra.0380s0063, Cagra.0380s0065, Cagra.0380s0088, Cagra.0381s0003, Cagra.0381s0007, Cagra.0381s0009, Cagra.0389s0007, Cagra.0389s0009, Cagra.0389s0011, Cagra.0391s0007, Cagra.0402s0002, Cagra.0402s0003,
Cagra.0402s0005, Cagra.0402s0008, Cagra.0402s0017, Cagra.0402s0022, Cagra.0402s0035, Cagra.0402s0038, Cagra.0402s0045, Cagra.0402s0048, Cagra.0402s0051, Cagra.0402s0068, Cagra.0402s0069, Cagra.0402s0070, Cagra.0402s0074, Cagra.0402s0075, Cagra.0402s0078, Cagra.0402s0081, Cagra.0404s0007, Cagra.0404s0010, Cagra.0404s0011, Cagra.0404s0012, Cagra.0406s0006, Cagra.0409s0002, Cagra.0410s0008, Cagra.0410s0009, Cagra.0410s0015,
Cagra.0418s0002, Cagra.0418s0003, Cagra.0418s0007, Cagra.0418s0009, Cagra.0418s0015, Cagra.0418s0016, Cagra.0426s0003, Cagra.0426s0004, Cagra.0430s0005, Cagra.0430s0007, Cagra.0430s0016, Cagra.0430s0031, Cagra.0430s0041, Cagra.0430s0042, Cagra.0430s0050, Cagra.0434s0004, Cagra.0434s0007, Cagra.0434s0008, Cagra.0434s0009, Cagra.0434s0010, Cagra.0434s0013, Cagra.0434s0015, Cagra.0434s0016, Cagra.0434s0020, Cagra.0434s0028,
Cagra.0434s0031, Cagra.0434s0032, Cagra.0434s0036, Cagra.0434s0038, Cagra.0434s0039, Cagra.0434s0050, Cagra.0434s0051, Cagra.0434s0054, Cagra.0434s0055, Cagra.0434s0065, Cagra.0443s0001, Cagra.0447s0003, Cagra.0447s0006, Cagra.0447s0012, Cagra.0447s0014, Cagra.0448s0013, Cagra.0448s0017, Cagra.0448s0021, Cagra.0448s0032, Cagra.0448s0050, Cagra.0448s0053, Cagra.0448s0057, Cagra.0450s0009, Cagra.0450s0010, Cagra.0450s0018,
Cagra.0450s0019, Cagra.0450s0022, Cagra.0450s0030, Cagra.0450s0032, Cagra.0450s0035, Cagra.0456s0004, Cagra.0456s0013, Cagra.0462s0002, Cagra.0463s0003, Cagra.0483s0005, Cagra.0483s0014, Cagra.0483s0016, Cagra.0483s0027, Cagra.0483s0030, Cagra.0483s0035, Cagra.0483s0038, Cagra.0483s0047, Cagra.0483s0054, Cagra.0483s0056, Cagra.0483s0063, Cagra.0483s0068, Cagra.0483s0069, Cagra.0483s0073, Cagra.0483s0074, Cagra.0483s0079,
Cagra.0483s0080, Cagra.0483s0083, Cagra.0483s0084, Cagra.0483s0086, Cagra.0483s0089, Cagra.0484s0005, Cagra.0487s0002, Cagra.0487s0012, Cagra.0487s0013, Cagra.0493s0013, Cagra.0495s0015, Cagra.0495s0026, Cagra.0495s0033, Cagra.0495s0034, Cagra.0495s0041, Cagra.0495s0043, Cagra.0495s0050, Cagra.0495s0056, Cagra.0495s0059, Cagra.0495s0061, Cagra.0495s0068, Cagra.0495s0069, Cagra.0495s0070, Cagra.0495s0072, Cagra.0495s0073,
Cagra.0531s0001, Cagra.0534s0006, Cagra.0534s0007, Cagra.0534s0017, Cagra.0534s0024, Cagra.0534s0032, Cagra.0534s0037, Cagra.0534s0038, Cagra.0534s0051, Cagra.0534s0052, Cagra.0535s0001, Cagra.0537s0001, Cagra.0537s0003, Cagra.0537s0004, Cagra.0537s0007, Cagra.0537s0010, Cagra.0537s0011, Cagra.0537s0014, Cagra.0537s0016, Cagra.0537s0022, Cagra.0538s0001, Cagra.0538s0002, Cagra.0542s0001, Cagra.0542s0003, Cagra.0542s0004,
Cagra.0542s0006, Cagra.0542s0007, Cagra.0542s0010, Cagra.0542s0013, Cagra.0542s0016, Cagra.0542s0022, Cagra.0542s0026, Cagra.0542s0039, Cagra.0542s0052, Cagra.0542s0054, Cagra.0542s0055, Cagra.0549s0001, Cagra.0549s0003, Cagra.0549s0005, Cagra.0551s0001, Cagra.0551s0005, Cagra.0551s0007, Cagra.0551s0015, Cagra.0551s0016, Cagra.0551s0024, Cagra.0551s0025, Cagra.0551s0026, Cagra.0551s0027, Cagra.0551s0028, Cagra.0551s0029,
Cagra.0551s0033, Cagra.0551s0037, Cagra.0551s0041, Cagra.0551s0042, Cagra.0551s0048, Cagra.0551s0050, Cagra.0551s0055, Cagra.0551s0061, Cagra.0551s0063, Cagra.0558s0001, Cagra.0558s0002, Cagra.0558s0005, Cagra.0562s0001, Cagra.0562s0002, Cagra.0562s0003, Cagra.0562s0006, Cagra.0562s0011, Cagra.0562s0024, Cagra.0562s0033, Cagra.0562s0047, Cagra.0562s0051, Cagra.0562s0055, Cagra.0566s0012, Cagra.0566s0013, Cagra.0566s0014,
Cagra.0567s0007, Cagra.0567s0014, Cagra.0567s0029, Cagra.0567s0031, Cagra.0568s0009, Cagra.0568s0012, Cagra.0568s0014, Cagra.0568s0017, Cagra.0568s0021, Cagra.0568s0022, Cagra.0568s0031, Cagra.0568s0044, Cagra.0568s0051, Cagra.0568s0052, Cagra.0568s0061, Cagra.0568s0068, Cagra.0568s0069, Cagra.0568s0070, Cagra.0568s0073, Cagra.0568s0080, Cagra.0568s0091, Cagra.0568s0103, Cagra.0568s0104, Cagra.0568s0105, Cagra.0568s0108,
Cagra.0568s0122, Cagra.0568s0124, Cagra.0568s0132, Cagra.0568s0134, Cagra.0568s0135, Cagra.0568s0141, Cagra.0568s0144, Cagra.0568s0154, Cagra.0568s0167, Cagra.0568s0170, Cagra.0568s0171, Cagra.0568s0174, Cagra.0568s0189, Cagra.0568s0196, Cagra.0568s0198, Cagra.0568s0201, Cagra.0568s0206, Cagra.0568s0207, Cagra.0568s0209, Cagra.0568s0211, Cagra.0568s0213, Cagra.0568s0214, Cagra.0568s0218, Cagra.0568s0220, Cagra.0568s0221,
Cagra.0568s0229, Cagra.0568s0234, Cagra.0568s0237, Cagra.0568s0238, Cagra.0568s0239, Cagra.0568s0240, Cagra.0569s0005, Cagra.0569s0007, Cagra.0569s0008, Cagra.0569s0012, Cagra.0569s0013, Cagra.0569s0014, Cagra.0569s0015, Cagra.0569s0025, Cagra.0569s0030, Cagra.0569s0031, Cagra.0569s0032, Cagra.0570s0003, Cagra.0570s0007, Cagra.0570s0008, Cagra.0570s0019, Cagra.0570s0025, Cagra.0570s0033, Cagra.0570s0034, Cagra.0570s0038,
Cagra.0573s0001, Cagra.0573s0002, Cagra.0578s0002, Cagra.0578s0006, Cagra.0578s0010, Cagra.0578s0013, Cagra.0578s0017, Cagra.0578s0023, Cagra.0578s0040, Cagra.0578s0047, Cagra.0578s0054, Cagra.0578s0056, Cagra.0578s0065, Cagra.0578s0071, Cagra.0578s0072, Cagra.0578s0078, Cagra.0578s0081, Cagra.0578s0082, Cagra.0578s0088, Cagra.0578s0089, Cagra.0578s0092, Cagra.0592s0001, Cagra.0594s0008, Cagra.0594s0014, Cagra.0596s0007,
Cagra.0596s0009, Cagra.0596s0014, Cagra.0596s0022, Cagra.0596s0027, Cagra.0596s0037, Cagra.0596s0051, Cagra.0596s0056, Cagra.0596s0058, Cagra.0596s0062, Cagra.0596s0063, Cagra.0605s0006, Cagra.0605s0007, Cagra.0605s0010, Cagra.0605s0015, Cagra.0605s0022, Cagra.0605s0032, Cagra.0605s0035, Cagra.0605s0037, Cagra.0605s0047, Cagra.0605s0060, Cagra.0605s0064, Cagra.0605s0071, Cagra.0605s0076, Cagra.0605s0091, Cagra.0605s0092,
Cagra.0605s0097, Cagra.0608s0003, Cagra.0609s0003, Cagra.0612s0006, Cagra.0612s0008, Cagra.0612s0009, Cagra.0612s0011, Cagra.0612s0015, Cagra.0612s0028, Cagra.0612s0051, Cagra.0612s0054, Cagra.0612s0057, Cagra.0612s0059, Cagra.0612s0063, Cagra.0612s0079, Cagra.0612s0087, Cagra.0612s0090, Cagra.0612s0091, Cagra.0612s0096, Cagra.0612s0098, Cagra.0612s0102, Cagra.0613s0006, Cagra.0613s0011, Cagra.0613s0013, Cagra.0613s0014,
Cagra.0618s0001, Cagra.0622s0006, Cagra.0622s0013, Cagra.0622s0018, Cagra.0628s0001, Cagra.0629s0002, Cagra.0629s0004, Cagra.0629s0007, Cagra.0629s0017, Cagra.0629s0020, Cagra.0629s0023, Cagra.0635s0001, Cagra.0635s0003, Cagra.0635s0009, Cagra.0635s0013, Cagra.0635s0024, Cagra.0635s0028, Cagra.0635s0036, Cagra.0635s0037, Cagra.0639s0001, Cagra.0645s0016, Cagra.0645s0017, Cagra.0645s0027, Cagra.0647s0004, Cagra.0664s0001,
Cagra.0664s0007, Cagra.0664s0009, Cagra.0664s0010, Cagra.0664s0023, Cagra.0664s0027, Cagra.0664s0038, Cagra.0664s0042, Cagra.0664s0044, Cagra.0664s0045, Cagra.0664s0048, Cagra.0664s0053, Cagra.0664s0054, Cagra.0664s0055, Cagra.0664s0056, Cagra.0664s0058, Cagra.0664s0060, Cagra.0664s0062, Cagra.0664s0063, Cagra.0664s0066, Cagra.0664s0073, Cagra.0664s0076, Cagra.0664s0078, Cagra.0664s0081, Cagra.0664s0082, Cagra.0666s0002,
Cagra.0666s0016, Cagra.0666s0023, Cagra.0666s0028, Cagra.0666s0039, Cagra.0683s0006, Cagra.0683s0012, Cagra.0684s0010, Cagra.0684s0011, Cagra.0684s0012, Cagra.0684s0015, Cagra.0684s0016, Cagra.0684s0017, Cagra.0684s0021, Cagra.0684s0029, Cagra.0684s0035, Cagra.0684s0036, Cagra.0684s0037, Cagra.0686s0001, Cagra.0686s0006, Cagra.0686s0011, Cagra.0686s0021, Cagra.0686s0022, Cagra.0686s0042, Cagra.0686s0047, Cagra.0686s0048,
Cagra.0686s0055, Cagra.0686s0057, Cagra.0686s0058, Cagra.0686s0068, Cagra.0686s0080, Cagra.0686s0081, Cagra.0686s0089, Cagra.0690s0002, Cagra.0690s0004, Cagra.0690s0009, Cagra.0690s0010, Cagra.0690s0011, Cagra.0690s0012, Cagra.0690s0022, Cagra.0690s0023, Cagra.0690s0027, Cagra.0690s0028, Cagra.0690s0029, Cagra.0690s0038, Cagra.0690s0039, Cagra.0690s0040, Cagra.0690s0045, Cagra.0690s0046, Cagra.0690s0047, Cagra.0690s0050,
Cagra.0698s0003, Cagra.0698s0004, Cagra.0698s0005, Cagra.0698s0009, Cagra.0698s0021, Cagra.0698s0030, Cagra.0701s0011, Cagra.0701s0014, Cagra.0701s0015, Cagra.0701s0016, Cagra.0701s0018, Cagra.0701s0019, Cagra.0701s0020, Cagra.0701s0023, Cagra.0701s0029, Cagra.0706s0006, Cagra.0712s0003, Cagra.0712s0009, Cagra.0712s0021, Cagra.0712s0032, Cagra.0712s0033, Cagra.0712s0036, Cagra.0716s0006, Cagra.0716s0007, Cagra.0716s0009,
Cagra.0716s0010, Cagra.0716s0011, Cagra.0716s0013, Cagra.0716s0014, Cagra.0716s0015, Cagra.0716s0031, Cagra.0716s0035, Cagra.0716s0039, Cagra.0716s0040, Cagra.0716s0047, Cagra.0716s0048, Cagra.0716s0057, Cagra.0716s0062, Cagra.0716s0063, Cagra.0716s0067, Cagra.0716s0068, Cagra.0716s0074, Cagra.0716s0075, Cagra.0716s0085, Cagra.0716s0087, Cagra.0716s0090, Cagra.0716s0092, Cagra.0736s0002, Cagra.0736s0004, Cagra.0736s0005,
Cagra.0736s0012, Cagra.0736s0013, Cagra.0736s0014, Cagra.0736s0016, Cagra.0736s0018, Cagra.0736s0027, Cagra.0736s0028, Cagra.0736s0034, Cagra.0736s0036, Cagra.0736s0038, Cagra.0736s0039, Cagra.0736s0043, Cagra.0751s0004, Cagra.0751s0005, Cagra.0751s0010, Cagra.0751s0013, Cagra.0751s0021, Cagra.0751s0029, Cagra.0751s0030, Cagra.0753s0009, Cagra.0753s0010, Cagra.0753s0011, Cagra.0753s0023, Cagra.0753s0025, Cagra.0753s0028,
Cagra.0753s0030, Cagra.0753s0031, Cagra.0757s0005, Cagra.0769s0003, Cagra.0769s0008, Cagra.0769s0022, Cagra.0769s0023, Cagra.0769s0024, Cagra.0779s0004, Cagra.0779s0005, Cagra.0779s0009, Cagra.0779s0014, Cagra.0787s0001, Cagra.0787s0009, Cagra.0787s0010, Cagra.0787s0012, Cagra.0787s0014, Cagra.0792s0003, Cagra.0792s0004, Cagra.0792s0006, Cagra.0796s0001, Cagra.0796s0002, Cagra.0796s0010, Cagra.0796s0011, Cagra.0796s0028,
Cagra.0799s0001, Cagra.0799s0004, Cagra.0799s0005, Cagra.0799s0009, Cagra.0799s0011, Cagra.0799s0012, Cagra.0799s0014, Cagra.0799s0019, Cagra.0799s0020, Cagra.0799s0021, Cagra.0799s0022, Cagra.0799s0026, Cagra.0799s0027, Cagra.0799s0033, Cagra.0799s0034, Cagra.0799s0048, Cagra.0799s0049, Cagra.0799s0050, Cagra.0799s0064, Cagra.0799s0065, Cagra.0799s0068, Cagra.0799s0075, Cagra.0799s0088, Cagra.0799s0089, Cagra.0799s0100,
Cagra.0799s0102, Cagra.0799s0105, Cagra.0799s0107, Cagra.0799s0114, Cagra.0799s0115, Cagra.0802s0009, Cagra.0802s0010, Cagra.0802s0011, Cagra.0802s0014, Cagra.0802s0015, Cagra.0804s0006, Cagra.0804s0008, Cagra.0805s0019, Cagra.0807s0008, Cagra.0807s0021, Cagra.0807s0022, Cagra.0808s0004, Cagra.0808s0017, Cagra.0812s0002, Cagra.0812s0014, Cagra.0812s0016, Cagra.0812s0021, Cagra.0812s0023, Cagra.0812s0024, Cagra.0821s0001,
Cagra.0821s0002, Cagra.0821s0004, Cagra.0821s0005, Cagra.0824s0004, Cagra.0824s0005, Cagra.0824s0014, Cagra.0824s0017, Cagra.0824s0018, Cagra.0824s0019, Cagra.0824s0020, Cagra.0824s0021, Cagra.0824s0022, Cagra.0824s0035, Cagra.0824s0037, Cagra.0824s0038, Cagra.0824s0042, Cagra.0824s0043, Cagra.0824s0047, Cagra.0824s0053, Cagra.0824s0056, Cagra.0824s0058, Cagra.0824s0059, Cagra.0824s0060, Cagra.0824s0070, Cagra.0824s0099,
Cagra.0824s0102, Cagra.0824s0108, Cagra.0824s0112, Cagra.0824s0115, Cagra.0824s0122, Cagra.0824s0126, Cagra.0824s0127, Cagra.0824s0132, Cagra.0834s0001, Cagra.0834s0003, Cagra.0834s0006, Cagra.0834s0008, Cagra.0834s0019, Cagra.0834s0022, Cagra.0834s0028, Cagra.0834s0039, Cagra.0834s0040, Cagra.0834s0041, Cagra.0834s0042, Cagra.0834s0045, Cagra.0834s0048, Cagra.0834s0051, Cagra.0834s0053, Cagra.0834s0058, Cagra.0834s0060,
Cagra.0839s0001, Cagra.0839s0006, Cagra.0844s0005, Cagra.0844s0007, Cagra.0844s0009, Cagra.0844s0010, Cagra.0844s0013, Cagra.0844s0019, Cagra.0844s0025, Cagra.0844s0029, Cagra.0844s0030, Cagra.0844s0035, Cagra.0844s0036, Cagra.0844s0040, Cagra.0844s0050, Cagra.0846s0004, Cagra.0846s0025, Cagra.0851s0002, Cagra.0853s0002, Cagra.0853s0004, Cagra.0853s0006, Cagra.0853s0008, Cagra.0860s0001, Cagra.0860s0002, Cagra.0860s0003,
Cagra.0860s0004, Cagra.0860s0005, Cagra.0860s0006, Cagra.0860s0008, Cagra.0860s0014, Cagra.0860s0015, Cagra.0860s0032, Cagra.0876s0004, Cagra.0876s0009, Cagra.0876s0010, Cagra.0876s0022, Cagra.0876s0026, Cagra.0876s0028, Cagra.0876s0034, Cagra.0878s0007, Cagra.0878s0008, Cagra.0882s0001, Cagra.0882s0006, Cagra.0884s0002, Cagra.0884s0007, Cagra.0884s0009, Cagra.0884s0010, Cagra.0887s0011, Cagra.0887s0012, Cagra.0888s0016,
Cagra.0888s0021, Cagra.0888s0024, Cagra.0888s0028, Cagra.0888s0029, Cagra.0888s0035, Cagra.0891s0002, Cagra.0891s0003, Cagra.0891s0007, Cagra.0891s0009, Cagra.0891s0010, Cagra.0891s0011, Cagra.0891s0013, Cagra.0891s0023, Cagra.0891s0030, Cagra.0891s0034, Cagra.0891s0045, Cagra.0891s0046, Cagra.0891s0060, Cagra.0891s0061, Cagra.0891s0062, Cagra.0891s0066, Cagra.0891s0072, Cagra.0891s0075, Cagra.0891s0086, Cagra.0891s0090,
Cagra.0891s0092, Cagra.0891s0095, Cagra.0891s0096, Cagra.0891s0097, Cagra.0894s0001, Cagra.0894s0007, Cagra.0894s0015, Cagra.0897s0002, Cagra.0897s0007, Cagra.0897s0009, Cagra.0897s0010, Cagra.0897s0013, Cagra.0897s0021, Cagra.0897s0023, Cagra.0897s0027, Cagra.0897s0028, Cagra.0897s0036, Cagra.0897s0038, Cagra.0897s0045, Cagra.0897s0048, Cagra.0897s0052, Cagra.0897s0053, Cagra.0897s0056, Cagra.0897s0058, Cagra.0897s0059,
Cagra.0897s0062, Cagra.0897s0063, Cagra.0897s0071, Cagra.0897s0072, Cagra.0897s0074, Cagra.0897s0077, Cagra.0897s0078, Cagra.0897s0086, Cagra.0897s0088, Cagra.0897s0090, Cagra.0906s0003, Cagra.0906s0009, Cagra.0906s0017, Cagra.0906s0020, Cagra.0906s0021, Cagra.0906s0022, Cagra.0906s0023, Cagra.0906s0025, Cagra.0906s0026, Cagra.0906s0027, Cagra.0909s0003, Cagra.0909s0005, Cagra.0909s0009, Cagra.0909s0021, Cagra.0909s0024,
Cagra.0909s0028, Cagra.0914s0011, Cagra.0914s0017, Cagra.0914s0018, Cagra.0914s0021, Cagra.0917s0008, Cagra.0917s0013, Cagra.0917s0018, Cagra.0917s0021, Cagra.0917s0022, Cagra.0917s0023, Cagra.0917s0024, Cagra.0917s0028, Cagra.0917s0035, Cagra.0917s0037, Cagra.0917s0038, Cagra.0917s0039, Cagra.0917s0040, Cagra.0917s0043, Cagra.0917s0046, Cagra.0917s0054, Cagra.0917s0056, Cagra.0917s0065, Cagra.0917s0066, Cagra.0917s0068,
Cagra.0917s0070, Cagra.0917s0073, Cagra.0917s0078, Cagra.0917s0080, Cagra.0917s0081, Cagra.0917s0082, Cagra.0922s0005, Cagra.0922s0012, Cagra.0925s0005, Cagra.0925s0006, Cagra.0925s0009, Cagra.0925s0010, Cagra.0925s0033, Cagra.0925s0036, Cagra.0925s0053, Cagra.0925s0068, Cagra.0925s0069, Cagra.0925s0072, Cagra.0925s0073, Cagra.0925s0075, Cagra.0925s0076, Cagra.0926s0001, Cagra.0926s0020, Cagra.0926s0035, Cagra.0926s0036,
Cagra.0926s0043, Cagra.0926s0044, Cagra.0926s0052, Cagra.0926s0065, Cagra.0926s0068, Cagra.0926s0073, Cagra.0926s0074, Cagra.0926s0075, Cagra.0926s0076, Cagra.0926s0077, Cagra.0926s0089, Cagra.0926s0095, Cagra.0926s0099, Cagra.0926s0101, Cagra.0926s0102, Cagra.0926s0106, Cagra.0926s0121, Cagra.0932s0003, Cagra.0932s0004, Cagra.0932s0005, Cagra.0932s0006, Cagra.0932s0014, Cagra.0943s0007, Cagra.0946s0005, Cagra.0946s0007,
Cagra.0946s0008, Cagra.0946s0016, Cagra.0946s0022, Cagra.0946s0024, Cagra.0946s0028, Cagra.0946s0029, Cagra.0946s0031, Cagra.0946s0037, Cagra.0946s0043, Cagra.0946s0044, Cagra.0946s0045, Cagra.0982s0003, Cagra.0982s0006, Cagra.0985s0003, Cagra.0990s0002, Cagra.0990s0004, Cagra.0993s0001, Cagra.0993s0003, Cagra.0993s0026, Cagra.0993s0029, Cagra.0993s0030, Cagra.0993s0038, Cagra.0993s0043, Cagra.0993s0044, Cagra.0993s0045,
Cagra.0993s0050, Cagra.0993s0075, Cagra.0993s0077, Cagra.0993s0079, Cagra.0993s0080, Cagra.0993s0083, Cagra.0993s0088, Cagra.0993s0089, Cagra.0993s0094, Cagra.0993s0100, Cagra.0993s0101, Cagra.0993s0105, Cagra.0993s0106, Cagra.0993s0111, Cagra.0993s0113, Cagra.0993s0116, Cagra.0998s0002, Cagra.0998s0007, Cagra.0998s0013, Cagra.10000s0003, Cagra.10015s0001, Cagra.1004s0001, Cagra.1004s0003, Cagra.1004s0004, Cagra.1004s0007,
Cagra.1004s0015, Cagra.1008s0003, Cagra.1013s0018, Cagra.1013s0019, Cagra.1013s0038, Cagra.1013s0042, Cagra.1013s0050, Cagra.1013s0053, Cagra.1013s0058, Cagra.1013s0059, Cagra.1013s0062, Cagra.1013s0064, Cagra.1013s0071, Cagra.10160s0001, Cagra.10175s0002, Cagra.10175s0005, Cagra.10175s0006, Cagra.10198s0001, Cagra.10198s0007, Cagra.10221s0003, Cagra.10221s0014, Cagra.10221s0023, Cagra.10234s0001, Cagra.10290s0002, Cagra.10303s0003,
Cagra.10303s0006, Cagra.10304s0018, Cagra.10304s0020, Cagra.10304s0021, Cagra.10304s0023, Cagra.10304s0024, Cagra.10339s0001, Cagra.1033s0011, Cagra.10348s0003, Cagra.10348s0004, Cagra.10348s0005, Cagra.1036s0007, Cagra.1036s0008, Cagra.1036s0017, Cagra.1036s0018, Cagra.1036s0027, Cagra.1036s0036, Cagra.1036s0045, Cagra.1036s0046, Cagra.1036s0055, Cagra.1036s0062, Cagra.1036s0066, Cagra.1036s0067, Cagra.10374s0004, Cagra.10413s0003,
Cagra.10420s0001, Cagra.10421s0001, Cagra.10421s0005, Cagra.10427s0002, Cagra.10427s0005, Cagra.10427s0006, Cagra.10427s0007, Cagra.10427s0017, Cagra.10427s0019, Cagra.10427s0020, Cagra.10427s0021, Cagra.10427s0027, Cagra.10427s0028, Cagra.10427s0030, Cagra.10427s0037, Cagra.1043s0006, Cagra.1043s0008, Cagra.1043s0009, Cagra.1043s0016, Cagra.1043s0018, Cagra.1043s0033, Cagra.1043s0034, Cagra.1043s0035, Cagra.10445s0003, Cagra.10445s0004
